Glyoxylate and dicarboxylate metabolism - Pseudomonas psychrophila
KEGG pathway ppsh00630
Organism: Pseudomonas psychrophila (Prokaryotes > Bacteria > other Gammaproteobacteria > Pseudomonas)
The steps and any description are KEGG's general ones. This genome's genes are matched to them by orthology.
Class: Metabolism > Carbohydrate metabolism

Glyoxylate cycle (module M00012, partly present):
(1) Acetyl-CoA + Oxaloacetate <=> Citrate. Citrate + CoA <=> Acetyl-CoA + H2O + Oxaloacetate (R00351, EC 2.3.3.1, 2.3.3.5). Catalysed by citrate synthase: gltA (G5J76_11100); 2-methylcitrate synthase: prpC (G5J76_08890).
(2) Citrate <=> cis-Aconitate. Citrate <=> cis-Aconitate + H2O (R01325, EC 4.2.1.3). Catalysed by aconitate hydratase 2 / 2-methylisocitrate dehydratase: acnB (G5J76_20070); aconitate hydratase A / 2-methylisocitrate dehydratase: acnA (G5J76_11860).
(3) cis-Aconitate <=> Isocitrate. Isocitrate <=> cis-Aconitate + H2O (R01900, EC 4.2.1.3). Catalysed by aconitate hydratase 2 / 2-methylisocitrate dehydratase: acnB; aconitate hydratase A / 2-methylisocitrate dehydratase: acnA.
(4) Isocitrate => Glyoxylate. Isocitrate <=> Succinate + Glyoxylate (R00479, EC 4.1.3.1). Catalysed by isocitrate/methylisocitrate lyase: aceA (G5J76_11310).
(5) Acetyl-CoA + Glyoxylate <=> (S)-Malate. (S)-Malate + CoA <=> Acetyl-CoA + H2O + Glyoxylate (R00472, EC 2.3.3.9). Catalysed by malate synthase: G5J76_04935.
(6) (S)-Malate <=> Oxaloacetate. Reaction R00342. No gene is listed for this step.

Further reactions:
- Acetyl-CoA => Acetoacetyl-CoA. 2 Acetyl-CoA <=> CoA + Acetoacetyl-CoA (R00238, EC 2.3.1.9). Catalysed by acetyl-CoA C-acetyltransferase: G5J76_00145, G5J76_12785, G5J76_13620, G5J76_17035, G5J76_23380.
- (R)-3-Hydroxybutanoyl-CoA => Crotonoyl-CoA. (R)-3-Hydroxybutanoyl-CoA <=> Crotonoyl-CoA + H2O (R03027, EC 4.2.1.55). Catalysed by 3-hydroxybutyryl-CoA dehydratase: G5J76_21110.
- 2-Phosphoglycolate => Glycolate. 2-Phosphoglycolate + H2O <=> Glycolate + Orthophosphate (R01334, EC 3.1.3.18). Catalysed by phosphoglycolate phosphatase: G5J76_03445, G5J76_05260, G5J76_09595.
- Glycolate + Oxygen <=> Glyoxylate + Hydrogen peroxide (R00475, EC 1.1.3.15). Catalysed by glycolate dehydrogenase FAD-linked subunit: glcD (G5J76_16345); glycolate dehydrogenase FAD-binding subunit: glcE (G5J76_16350); glycolate dehydrogenase iron-sulfur subunit: glcF (G5J76_16355).
- Hydrogen peroxide => Oxygen. 2 Hydrogen peroxide <=> Oxygen + 2 H2O (R00009, EC 1.11.1.6). Catalysed by catalase: katE (G5J76_03950), G5J76_05610, G5J76_06255.
- Glyoxylate + L-Glutamate => 2-Oxoglutarate + Glycine. Glycine + 2-Oxoglutarate <=> Glyoxylate + L-Glutamate (R00372, EC 2.6.1.-). Catalysed by 2-aminoadipate transaminase: G5J76_18545.
- Glyoxylate => Glycine. L-Alanine + Glyoxylate <=> Pyruvate + Glycine (R00369, EC 2.6.1.-). Catalysed by 2-aminoadipate transaminase: G5J76_18545.
- Glycine => L-Serine. 5,10-Methylenetetrahydrofolate + Glycine + H2O <=> Tetrahydrofolate + L-Serine (R00945, EC 2.1.2.1). Catalysed by glycine hydroxymethyltransferase: G5J76_04840, G5J76_06310.
- Hydroxypyruvate => D-Glycerate. D-Glycerate + NAD+ <=> Hydroxypyruvate + NADH + H+ (R01388, EC 1.1.1.29, 1.1.1.81). Catalysed by glycerate dehydrogenase: G5J76_06855; glyoxylate/hydroxypyruvate/2-ketogluconate reductase: G5J76_22350; glyoxylate/hydroxypyruvate reductase: G5J76_15080.
- Hydroxypyruvate => D-Glycerate. D-Glycerate + NADP+ <=> Hydroxypyruvate + NADPH + H+ (R01392, EC 1.1.1.79, 1.1.1.81). Catalysed by glyoxylate/hydroxypyruvate/2-ketogluconate reductase: G5J76_22350; glyoxylate/hydroxypyruvate reductase: G5J76_15080.
- Glycine => Ammonia. Glycine + Tetrahydrofolate + NAD+ <=> 5,10-Methylenetetrahydrofolate + Ammonia + CO2 + NADH + H+ (R01221, EC 1.4.1.27). Catalysed by glycine cleavage system P protein (glycine dehydrogenase): gcvP (G5J76_21300); dihydrolipoyl dehydrogenase: lpdA (G5J76_11135), lpdA (G5J76_18250); glycine cleavage system T protein (aminomethyltransferase): gcvT (G5J76_02050), gcvT (G5J76_21310); glycine cleavage system H protein: gcvH (G5J76_02045), gcvH (G5J76_21295).
- Glyoxylate => 2-Hydroxy-3-oxopropanoate. 2 Glyoxylate <=> 2-Hydroxy-3-oxopropanoate + CO2 (R00013, EC 4.1.1.47). Catalysed by tartronate-semialdehyde synthase: gcl (G5J76_18640).
- Glycolate <=> Glyoxylate. Glycolate + NADP+ <=> Glyoxylate + NADPH + H+ (R00465, EC 1.1.1.79). Catalysed by glyoxylate/hydroxypyruvate/2-ketogluconate reductase: G5J76_22350; glyoxylate/hydroxypyruvate reductase: G5J76_15080.
- Glycolate => Glyoxylate. Glycolate + Acceptor <=> Glyoxylate + Reduced acceptor (R00476, EC 1.1.99.14). Catalysed by glycolate dehydrogenase FAD-linked subunit: glcD; glycolate dehydrogenase FAD-binding subunit: glcE; glycolate dehydrogenase iron-sulfur subunit: glcF.
- Glycolate <=> Glyoxylate. Glycolate + NAD+ <=> Glyoxylate + NADH + H+ (R00717, EC 1.1.1.29). Catalysed by glycerate dehydrogenase: G5J76_06855.
- L-Glutamate => L-Glutamine. ATP + L-Glutamate + Ammonia <=> ADP + Orthophosphate + L-Glutamine (R00253, EC 6.3.1.2). Catalysed by glutamine synthetase: glnA (G5J76_01665), G5J76_03190, G5J76_03200, G5J76_10680, G5J76_12285, G5J76_18005, G5J76_20700, G5J76_23630.
- Hydroxypyruvate <=> 2-Hydroxy-3-oxopropanoate (R01394, EC 5.3.1.22). Catalysed by hydroxypyruvate isomerase: hyi (G5J76_18645).
- D-Glycerate <=> 2-Hydroxy-3-oxopropanoate. D-Glycerate + NAD+ <=> 2-Hydroxy-3-oxopropanoate + NADH + H+ (R01745, EC 1.1.1.60). Catalysed by 2-hydroxy-3-oxopropionate reductase: G5J76_18650, G5J76_20795.
- D-Glycerate <=> 2-Hydroxy-3-oxopropanoate. D-Glycerate + NADP+ <=> 2-Hydroxy-3-oxopropanoate + NADPH + H+ (R01747, EC 1.1.1.60). Catalysed by 2-hydroxy-3-oxopropionate reductase: G5J76_18650, G5J76_20795.
- D-Glycerate => 2-Phospho-D-glycerate. D-Glycerate + ATP <=> 2-Phospho-D-glycerate + ADP (R08572, EC 2.7.1.165). Catalysed by glycerate 2-kinase: G5J76_14790.
- Acetate => Acetyl-CoA. ATP + Acetate + CoA <=> AMP + Diphosphate + Acetyl-CoA (R00235, EC 6.2.1.1). Catalysed by acetyl-CoA synthetase: G5J76_13610, acs (G5J76_20955).
- 4-Hydroxy-2-oxoglutarate <=> Pyruvate + Glyoxylate (R00470, EC 4.1.3.42). Catalysed by 2-dehydro-3-deoxyphosphogluconate aldolase / (4S)-4-hydroxy-2-oxoglutarate aldolase: G5J76_21130.
- N-Formylderivatives => Formate. N-Formyl-L-glutamate + H2O <=> Formate + L-Glutamate (R00525, EC 3.5.1.68). Catalysed by N-formylglutamate deformylase: hutG (G5J76_01500).
- N-Formylderivatives => Formate. 10-Formyltetrahydrofolate + H2O <=> Formate + Tetrahydrofolate (R00944, EC 3.5.1.10). Catalysed by formyltetrahydrofolate deformylase: purU (G5J76_04865), purU (G5J76_20415).

Compounds on the reference map, across all species:
Oxygen; CO2; Ammonia; Pyruvate; Acetyl-CoA; L-Glutamate; 2-Oxoglutarate; Hydrogen peroxide; Acetate; Oxaloacetate; Glycine; Succinate; Glyoxylate; L-Aspartate; Formate; L-Glutamine; L-Serine; Succinyl-CoA; Propanoyl-CoA; Glycerone phosphate; Butanoyl-CoA; (S)-Malate; Citrate; Glycolate; Hydroxypyruvate; 3-Phospho-D-glycerate; Oxalate; D-Glycerate; Glycolaldehyde; Isocitrate; Oxalyl-CoA; Acetoacetyl-CoA; cis-Aconitate; meso-Tartaric acid; 2-Phospho-D-glycerate; (S)-Methylmalonyl-CoA; Formyl-CoA; Crotonoyl-CoA; Pentanoyl-CoA; (R,R)-Tartaric acid; Dihydroxyfumarate; 2-Phosphoglycolate; 4-Hydroxy-2-oxoglutarate; 2-Hydroxy-3-oxopropanoate; D-Ribulose 1,5-bisphosphate; (R)-Methylmalonyl-CoA; Ethylene glycol; Mesaconate; 3-Ethylmalate; 3-Oxalomalate; 3-Propylmalate; Formyl phosphate; 2-Hydroxy-3-oxoadipate; 2-Hydroxy-3-oxosuccinate; trans-2,3-Epoxysuccinate; (R)-3-Hydroxybutanoyl-CoA; L-threo-3-Methylaspartate; L-Malyl-CoA; Iminoaspartate; L-erythro-3-Methylmalyl-CoA; 2-Methylfumaryl-CoA; N-Formylderivatives; (2S)-Ethylmalonyl-CoA; (2S)-Methylsuccinyl-CoA; D-erythro-3-Hydroxyaspartate; (2R)-Ethylmalonyl-CoA; D-Ribulose 1-phosphate

Modules complete in this genome:
- Glycine cleavage system (M00621)

Related pathways:
- Glycolysis / Gluconeogenesis; Citrate cycle (TCA cycle); Pentose phosphate pathway; Ascorbate and aldarate metabolism; Fatty acid degradation; Purine metabolism; Alanine, aspartate and glutamate metabolism; Glycine, serine and threonine metabolism; Cysteine and methionine metabolism; Pyruvate metabolism; Carbon fixation by Calvin cycle; Vitamin B6 metabolism; Nitrogen metabolism
